Purine synthesis in Fusicatenibacter saccharivorans ERR1022400
Subsystem of AGORA2 Fusicatenibacter saccharivorans ERR1022400, a genome-scale metabolic model of Fusicatenibacter saccharivorans ERR1022400, version 2.01. It holds 11 reactions and 10 genes.

1. adenylsuccinate lyase, EC 4.3.2.2
   N6-(1,2-Dicarboxyethyl)-AMP <=> AMP + Fumarate  (cytosol)
   Genes: ERR1022400.contigs.RAST.CDS.2183

2. adenylosuccinate lyase, EC 4.3.2.2
   (S)-2-[5-Amino-1-(5-phospho-D-ribosyl)imidazole-4-carboxamido]succinate <=> 5-Amino-1-(5-Phospho-D-ribosyl)imidazole-4-carboxamide + Fumarate  (cytosol)
   Genes: ERR1022400.contigs.RAST.CDS.2183

3. Phosphoribosylaminoimidazolecarboxamide Formyltransferase, EC 2.1.2.3
   10-Formyltetrahydrofolate + 5-Amino-1-(5-Phospho-D-ribosyl)imidazole-4-carboxamide <=> 5-Formamido-1-(5-phospho-D-ribosyl)imidazole-4-carboxamide + 5,6,7,8-Tetrahydrofolate  (cytosol)
   Genes: ERR1022400.contigs.RAST.CDS.2212 and ERR1022400.contigs.RAST.CDS.2212

4. IMP Cyclohydrolase, EC 2.1.2.3, 3.5.4.10
   Water + IMP <=> 5-Formamido-1-(5-phospho-D-ribosyl)imidazole-4-carboxamide  (cytosol)
   Genes: ERR1022400.contigs.RAST.CDS.2212 and ERR1022400.contigs.RAST.CDS.2212

5. Glutamine Phosphoribosyldiphosphate Amidotransferase, EC 2.4.2.14
   L-glutamine + Water + 5-Phospho-alpha-D-ribose 1-diphosphate => L-glutamate + Diphosphate + 5-Phospho-beta-D-ribosylamine  (cytosol)
   Genes: ERR1022400.contigs.RAST.CDS.1472 or ERR1022400.contigs.RAST.CDS.2769

6. phosphoribosylglycinamide synthetase, EC 6.3.4.13
   ATP + Glycine + 5-Phospho-beta-D-ribosylamine => ADP + N1-(5-Phospho-D-ribosyl)glycinamide + proton + hydrogenphosphate  (cytosol)
   Genes: ERR1022400.contigs.RAST.CDS.630

7. phosphoribosylglycinamide formyltransferase, irreversible, EC 2.1.2.2
   10-Formyltetrahydrofolate + N1-(5-Phospho-D-ribosyl)glycinamide => N2-Formyl-N1-(5-phospho-D-ribosyl)glycinamide + proton + 5,6,7,8-Tetrahydrofolate  (cytosol)
   Genes: ERR1022400.contigs.RAST.CDS.631

8. Phosphoribosylformylglycinamidine Synthase, EC 6.3.5.3
   ATP + N2-Formyl-N1-(5-phospho-D-ribosyl)glycinamide + L-glutamine + Water => ADP + 2-(Formamido)-N1-(5-phospho-D-ribosyl)acetamidine + L-glutamate + proton + hydrogenphosphate  (cytosol)
   Genes: ERR1022400.contigs.RAST.CDS.332 and ERR1022400.contigs.RAST.CDS.332 and unknown gene

9. phosphoribosylaminoimidazole synthase, EC 6.3.3.1
   ATP + 2-(Formamido)-N1-(5-phospho-D-ribosyl)acetamidine => ADP + 5-amino-1-(5-phospho-D-ribosyl)imidazole + 2 proton + hydrogenphosphate  (cytosol)
   Genes: ERR1022400.contigs.RAST.CDS.632

10. Phosphoribosylaminoimidazole carboxylase, EC 4.1.1.21
   5-amino-1-(5-phospho-D-ribosyl)imidazole + ATP + Bicarbonate => 5-amino-1-(5-phospho-D-ribosyl)imidazole-4-carboxylate + ADP + proton + hydrogenphosphate  (cytosol)
   Genes: ERR1022400.contigs.RAST.CDS.633 and unknown gene

11. phosphoribosylaminoimidazolesuccinocarboxamide synthase, EC 6.3.2.6
   5-amino-1-(5-phospho-D-ribosyl)imidazole-4-carboxylate + L-aspartate + ATP => (S)-2-[5-Amino-1-(5-phospho-D-ribosyl)imidazole-4-carboxamido]succinate + ADP + proton + hydrogenphosphate  (cytosol)
   Genes: ERR1022400.contigs.RAST.CDS.2658

Genes: ERR1022400.contigs.RAST.CDS.2183, ERR1022400.contigs.RAST.CDS.2212, ERR1022400.contigs.RAST.CDS.633, ERR1022400.contigs.RAST.CDS.631, ERR1022400.contigs.RAST.CDS.1472, ERR1022400.contigs.RAST.CDS.2769, ERR1022400.contigs.RAST.CDS.630, ERR1022400.contigs.RAST.CDS.632, ERR1022400.contigs.RAST.CDS.2658, ERR1022400.contigs.RAST.CDS.332